One subsystem of AGORA2 Brachyspira aalborgi W1, a genome-scale metabolic model of Brachyspira aalborgi W1, version 2.01: 3 reactions and 2 genes.

- Dimethylallyl diphosphate + Isopentenyl diphosphate => Geranyl diphosphate + Diphosphate in the cytosol. Dimethylallyltranstransferase (EC 2.5.1.1), encoded by unknown genes and Brachyspira_aalborgi_W1__.RAST.CDS.1326.
- Geranyl diphosphate + Isopentenyl diphosphate => Farnesyl diphosphate + Diphosphate in the cytosol. Geranyltranstransferase (EC 2.5.1.10), encoded by unknown genes and Brachyspira_aalborgi_W1__.RAST.CDS.1326.
- Farnesyl diphosphate + Isopentenyl diphosphate => Diphosphate + trans,trans,cis-Geranylgeranyl diphosphate in the cytosol. Farnesyltranstransferase (Trans, Trans, Cis-Geranylgeranyl Diphosphate-Generating) (EC 2.5.1.-), encoded by Brachyspira_aalborgi_W1__.RAST.CDS.899.

Genes: Brachyspira_aalborgi_W1__.RAST.CDS.1326, Brachyspira_aalborgi_W1__.RAST.CDS.899

Subsystem: Cholesterol metabolism